Gluconeogenesis in Buchananella hordeovulneris

Class: Carbohydrate biosynthesis. Proteins placed by automatic annotation (unreviewed entries).

Member: phosphoenolpyruvate carboxykinase (GTP) (EC 4.1.1.32). Genes: pckG (BSZ40_10220, A0A1Q5PTP3)
  oxaloacetate + GTP = phosphoenolpyruvate + GDP + CO2 [RHEA:10388]
Member: triose-phosphate isomerase (EC 5.3.1.1). Genes: tpiA (BSZ40_02430, A0A1Q5PY33)
  D-glyceraldehyde 3-phosphate = dihydroxyacetone phosphate [RHEA:18585]
